Arginine and proline metabolism in Lactobacillus buchneri CD034
Subsystem of AGORA2 Lactobacillus buchneri CD034, a genome-scale metabolic model of Lactobacillus buchneri CD034, version 2.01. It holds 27 reactions and 43 genes.
Reactions are grouped by the subsystem they have in other AGORA2 strains.

1. 1-Pyrroline-4-hydroxy-2-carboxylate aminohydrolase (decyclizing) (1P4H2CBXLAH), EC 3.5.4.22
   1-Pyrroline-4-hydroxy-2-carboxylate + H2O + H+ <-> 2,5-Dioxopentanoate + Ammonium  (cytoplasm)
   Genes: LBUCD034_RS10600

2. 5-deoxyadenosine nuclosidase (5DOAN)
   5-Deoxyadenosine + H2O -> 5-deoxyribose + Adenine  (cytoplasm)

3. acetylornithine transaminase (ACOTA), EC 2.6.1.11
   N(2)-acetyl-L-ornithine + 2-Oxoglutarate <-> 2-acetamido-5-oxopentanoate + L-glutamate  (cytoplasm)
   Genes: 1071400.3.1773_7.peg

4. glutamate 5-kinase (GLU5K), EC 2.7.2.11
   ATP + L-glutamate -> ADP + L-Glutamate 5-phosphate  (cytoplasm)
   Genes: 1071400.3.2004.peg

5. Glutamate-5-semialdehyde dehydrogenase, reversible (G5SDr), EC 1.2.1.41
   L-Glutamate 5-phosphate + H+ + NADPH <-> L-Glutamate 5-semialdehyde + NADP+ + phosphate  (cytoplasm)
   Genes: 1071400.3.2005.peg

6. ornithine transacetylase (ORNTAC), EC 2.3.1.35
   N(2)-acetyl-L-ornithine + L-glutamate <-> N-acetyl-L-glutamate(2-) + Ornithine  (cytoplasm)
   Genes: 1071400.3.1932_17.peg or 1071400.3.214_17.peg or 1071400.3.90_17.peg

7. acetylglutamate kinase (ACGK), EC 2.7.2.8
   N-acetyl-L-glutamate(2-) + ATP -> N-acetyl-L-gamma-glutamyl phosphate(3-) + ADP  (cytoplasm)
   Genes: 1071400.3.1187_2.peg or 1071400.3.1772_19_1.peg

8. Agmantine deiminase (AGMD), EC 3.5.3.12
   agmatinium(2+) + H2O -> N-Carbamoylputrescine + Ammonium  (cytoplasm)
   Genes: WP_014939337.1 or LBUCD034_RS01675 or aguA [WP_013727152.1] or LBUCD034_RS01665

9. amidase (AMID), EC 3.5.1.4
   4-Guanidinobutanamide + H2O -> 4-Guanidinobutanoate + Ammonium  (cytoplasm)
   Genes: LBUCD034_RS11180

10. 4-Guanidinobutanoate amidinohydrolase (4GBTAH)
   4-Guanidinobutanoate + H2O <-> 4-Aminobutanoate + Urea  (cytoplasm)
   Genes: codA [WP_014940596.1] or LBUCD034_RS00490 or LBUCD034_RS10330

11. amidase (AMID2), EC 3.5.1.4
   H2O + 2-Phenylacetamide -> Ammonium + phenylacetate  (cytoplasm)
   Genes: LBUCD034_RS11180

12. amidase (AMID4), EC 3.5.1.4
   Acetamide + H2O -> Acetate + Ammonium  (cytoplasm)
   Genes: LBUCD034_RS11180

13. amidase (AMID5), EC 3.5.1.4
   Acrylamide + H2O -> acrylate + Ammonium  (cytoplasm)
   Genes: LBUCD034_RS11180

14. Arginine deiminase (ARGDA), EC 3.5.3.6
   L-arginine + H2O -> L-citrulline + Ammonium  (cytoplasm)
   Genes: WP_014939465.1 or LBUCD034_RS02390 or WP_014939465.1 or LBUCD034_RS02390

15. Carbamate kinase (CBMKr), EC 2.7.2.2
   ATP + CO2 + Ammonium <-> ADP + Carbamoyl phosphate + 2 H+  (cytoplasm)
   Genes: LBUCD034_RS01670 or WP_014939336.1 or LBUCD034_RS00480 or WP_014939114.1 or arcC [WP_013727295.1] or LBUCD034_RS02400

16. Creatinine iminohydrolase (CRTNIH)
   creatinine + H2O + H+ <-> N-Methylhydantoin + Ammonium  (cytoplasm)
   Genes: LBUCD034_RS10590

17. L-Erythro-4-Hydroxyglutamate:2-Oxoglutarate Aminotransferase (EHGLAT), EC 2.6.1.1
   2-Oxoglutarate + erythro-4-hydroxy-L-glutamate(1-) -> 4-hydroxy-2-oxoglutarate(2-) + L-glutamate  (cytoplasm)
   Genes: LBUCD034_RS03160 or LBUCD034_RS10045 or LBUCD034_RS01735 or WP_014939960.1 or WP_014939318.1 or LBUCD034_RS00995 or LBUCD034_RS05885

18. 2-dehydro-3-deoxy-phosphogluconate aldolase (DDPGA), EC 4.1.2.14
   4-hydroxy-2-oxoglutarate(2-) <-> glyoxylate + Pyruvate  (cytoplasm)
   Genes: (LBUCD034_RS00390 and LBUCD034_RS00390) or LBUCD034_RS00390

19. gamma-glutamyl-gamma aminobutyric acid dehydrogenase (GGGABADr), EC 1.2.1.-
   gamma-glutamyl-gamma-butyraldehyde + H2O + NADP+ <-> gamma-glutamyl-gamma aminobutyric acid + 2 H+ + NADPH  (cytoplasm)
   Genes: WP_014940550.1 or LBUCD034_RS10040

20. Gamma-glutamyl-gamma aminobutyric acid dehydrogenase, NAD (GGGABARr), EC 1.2.1.-
   gamma-glutamyl-gamma-butyraldehyde + H2O + NAD+ <-> gamma-glutamyl-gamma aminobutyric acid + 2 H+ + NADH  (cytoplasm)
   Genes: WP_014940550.1 or LBUCD034_RS10040

21. Glutathionylspermidine amidase (GSPMDA), EC 3.5.1.78
   Glutathionylspermidine + H2O -> Reduced glutathione + Spermidine  (cytoplasm)
   Genes: WP_014939116.1

22. Spermidine:putrescine 4-aminobutyltransferase (PSCNABT)
   Putrescine + Spermidine <-> trimethylenediaminium + Homospermidine  (cytoplasm)
   Genes: KE627_RS09135 [WP_014939596.1] or LBUCD034_RS03260 or WP_014940368.1

23. Putrescine:putrescine 4-aminobutyltransferase (ammonia-forming) (PTRCABT)
   2 Putrescine <-> Homospermidine + Ammonium  (cytoplasm)
   Genes: LBUCD034_RS03260 or KE627_RS09135 [WP_014939596.1]

24. methylthioadenosine nucleosidase (MTAN), EC 3.2.2.16
   5-Methylthioadenosine + H2O -> 5-Methylthio-D-ribose + Adenine  (cytoplasm)
   Genes: LBUCD034_RS03620 and LBUCD034_RS03620

25. L-ProlineNADP+ 5-oxidoreductase (P5CRyr), EC 1.5.1.2
   NADP+ + L-proline <-> 1-Pyrroline-5-carboxylate + 2 H+ + NADPH  (cytoplasm)
   Genes: WP_014940191.1 or LBUCD034_RS07595

26. L-ProlineNAD+ 5-Oxidoreductase (PRO1x), EC 1.5.1.2, 1.5.99.8
   NAD+ + L-proline -> 1-Pyrroline-5-carboxylate + 2 H+ + NADH  (cytoplasm)
   Genes: WP_014940191.1 or LBUCD034_RS07595

27. Succinylarginine dihydrolase (SADH), EC 2.6.1.69
   2 H2O + 2 H+ + N2-Succinyl-L-arginine -> CO2 + 2 Ammonium + N2-Succinyl-L-ornithine  (cytoplasm)
   Genes: LBUCD034_RS02390 or WP_014939465.1